Organism: Digitaria exilis
Source: MapMan bin assignment (PLAZA 5.0)

Genes assigned to this bin (2):
- Dexi2A01G0019030
- Dexi2B01G0017760

MapMan bin: Polyamine metabolism > spermidine biosynthesis > thermospermine synthase
Identifier: 8.2.4
Parent bin: Polyamine metabolism > spermidine biosynthesis
